Klebsiella pneumoniae 2018S07-013
=================================

Carbohydrate-active enzymes of this genome, by CAZy family (locus or protein name [GenBank protein]).
Taxonomy ID: 573
Lineage: cellular organisms; Bacteria; Pseudomonadati; Pseudomonadota; Gammaproteobacteria; Enterobacterales; Enterobacteriaceae; Klebsiella; complex; Klebsiella pneumoniae
Glycoside Hydrolases (GH) in 26 proteins; GlycosylTransferases (GT) in 15 proteins; Polysaccharide Lyases (PL) in 1 proteins; Carbohydrate Esterases (CE) in 3 proteins; Carbohydrate-Binding Modules (CBM) in 3 proteins

GH1
  F7P05_10240 [QGV96599.1]
  F7P05_04620 [QGV96035.1]
  F7P05_23865 [QGV97973.1]
  F7P05_25065 [QGV98094.1]
GH3
  F7P05_08880 (NagZ) [QGV96459.1]
GH4
  F7P05_15650 [QGV97108.1]
  F7P05_16365 [QGV97189.1]
  F7P05_18850 [QGV97428.1]
GH13
  F7P05_15640 (TreC) [QGV97107.1]
GH18
  F7P05_08185 [QGV96383.1]
GH23
  F7P05_16675 [QGV97222.1]
  F7P05_14640 (SltY) [QGV97013.1]
  F7P05_02720 (EmtA) [QGV95848.1]
GH23+CBM50+CBM50
  F7P05_13450 (MltD) [QGV98179.1]
GH24
  F7P05_21660 [QGV97743.1]
  F7P05_08425 [QGV96408.1]
GH31
  F7P05_18840 (YicI) [QGV97427.1]
GH32
  F7P05_11975 [QGV96763.1]
GH33
  F7P05_06315 [QGV96205.1]
GH43+CBM91
  F7P05_22050 [QGV97788.1]
GH78
  F7P05_05015 [QGV96080.1]
GH102
  F7P05_23340 (MltA) [QGV97921.1]
GH103
  F7P05_24040 (MltB) [QGV97993.1]
GH186
  F7P05_09090 (MdoG) [QGV98155.1]
GHnc
  F7P05_19270 [QGV97473.1]
  F7P05_08925 (YceG) [QGV98150.1]
GT2
  F7P05_01615 [QGV95739.1]
  F7P05_19060 [QGV97455.1]
  F7P05_19135 [QGV97463.1]
  F7P05_19545 (BcsA) [QGV98218.1]
GT4
  F7P05_19080 [QGV97457.1]
  F7P05_01625 [QGV95741.1]
GT4+GT4
  F7P05_01720 (WbdA) [QGV95753.1]
GT9
  F7P05_19085 (RfaQ) [QGV97458.1]
  F7P05_19110 (RfaC) [QGV97460.1]
GT19
  F7P05_13605 (LpxB) [QGV96920.1]
GT25
  F7P05_01645 [QGV95744.1]
GT26
  F7P05_01620 [QGV95740.1]
GT30
  F7P05_19065 [QGV97456.1]
GT35
  F7P05_09425 [QGV96513.1]
GT51
  F7P05_20875 (MtgA) [QGV97645.1]
PL22
  F7P05_22890 [QGV97873.1]
CE4
  F7P05_05545 (PuuE) [QGV96128.1]
CE9
  F7P05_11005 (NagA) [QGV96673.1]
CE11
  F7P05_14110 (LpxC) [QGV96964.1]
CBM50
  F7P05_05790 (LysM) [QGV96159.1]